# Protein biosynthesis > organelle machinery > mitochondrial ribosome > large ribosomal subunit proteome > component mtRPL28

Organism: Oryza alta
Source: MapMan bin assignment (PLAZA 5.0)

Genes assigned to this bin (2):
- GWHGAZTO044414
- GWHGAZTO091909

Identifier: 17.7.1.1.25
Parent bin: Protein biosynthesis > organelle machinery > mitochondrial ribosome > large ribosomal subunit proteome
